A KEGG organism pathway
Organism: Stygiolobus caldivivus (Prokaryotes > Archaea > Thermoproteota > Stygiolobus)
Derived from the reference map by orthology, which does not show that the pathway is active here.

[Reaction sequence 1]
Step 1: D-Glucose 1-phosphate => dTDP-glucose. dTTP + D-Glucose 1-phosphate <=> Diphosphate + dTDP-glucose (R02328, EC 2.7.7.24). Catalysed by glucose-1-phosphate thymidylyltransferase: KN1_06000, KN1_10040; UDP-N-acetylglucosamine diphosphorylase / glucose-1-phosphate thymidylyltransferase / UDP-N-acetylgalactosamine diphosphorylase / glucosamine-1-phosphate N-acetyltransferase / galactosamine-1-phosphate N-acetyltransferase: KN1_19100.
Step 2: dTDP-glucose => dTDP-4-oxo-6-deoxy-D-glucose. dTDP-glucose <=> dTDP-4-oxo-6-deoxy-D-glucose + H2O (R06513, EC 4.2.1.46). Catalysed by dTDP-glucose 4,6-dehydratase: KN1_10050.
Step 3: dTDP-4-oxo-6-deoxy-D-glucose <=> dTDP-4-dehydro-beta-L-rhamnose (R06514, EC 5.1.3.13). Catalysed by dTDP-4-dehydrorhamnose 3,5-epimerase: KN1_10020.
Step 4: dTDP-4-dehydro-beta-L-rhamnose => dTDP-L-rhamnose. dTDP-L-rhamnose + NADP+ <=> dTDP-4-dehydro-beta-L-rhamnose + NADPH + H+ (R02777, EC 1.1.1.133). Catalysed by dTDP-4-dehydrorhamnose reductase: KN1_10030, KN1_16010.

[Further reactions]
- D-Glucose 1-phosphate <=> D-Glucose 6-phosphate (R08639, EC 5.4.2.2). Catalysed by phosphomannomutase / phosphoglucomutase: KN1_17050.
- D-Glucose 6-phosphate <=> 1D-myo-Inositol 3-phosphate (R07324, EC 5.5.1.4). Catalysed by myo-inositol-1-phosphate synthase: KN1_06380, KN1_24970.
- 1D-myo-Inositol 3-phosphate => myo-Inositol. 1D-myo-Inositol 3-phosphate + H2O <=> myo-Inositol + Orthophosphate (R01187, EC 3.1.3.25). Catalysed by myo-inositol-1(or 4)-monophosphatase: KN1_08270.

[Compounds on the reference map, across all species]
D-Glucose; D-Glucose 6-phosphate; D-Glucose 1-phosphate; myo-Inositol; Streptomycin; dTDP-4-dehydro-beta-L-rhamnose; 2,4,6/3,5-Pentahydroxycyclohexanone; dTDP-glucose; Streptidine 6-phosphate; Streptomycin 6-phosphate; 1-Amino-1-deoxy-scyllo-inositol; Dihydrostreptomycin 6-phosphate; 1-Amino-1-deoxy-scyllo-inositol 4-phosphate; 1-Guanidino-1-deoxy-scyllo-inositol 4-phosphate; 1D-1-Guanidino-3-amino-1,3-dideoxy-scyllo-inositol; dTDP-L-rhamnose; dTDP-L-dihydrostreptose; 1D-myo-Inositol 3-phosphate; 1-Guanidino-1-deoxy-scyllo-inositol; 1D-1-Guanidino-1-deoxy-3-dehydro-scyllo-inositol; O-(1->4)-alpha-L-Dihydrostreptosyl-streptidine 6-phosphate; NDP-N-methyl-L-glucosamine; N1-Amidinostreptamine 6-phosphate; dTDP-4-oxo-6-deoxy-D-glucose

Name of this pathway: Streptomycin biosynthesis - Stygiolobus caldivivus
KEGG pathway csty00521
Class: Metabolism > Biosynthesis of other secondary metabolites

Streptomycin is an aminocyclitol-aminoglycoside antibiotic produced by Streptomyces griseus. Streptomycin consists of aminocyclitol (streptidine), 6-deoxyhexose (streptose), and N-methyl-L-glucosamine moieties, which are formed by independent biosynthetic pathways. All of the moieties are derived from D-glucose. The streptidine moiety is synthesized via myo-inositol, which is then oxidized at C-1 and transaminated to give scyllo-inosamine. After phosphorylation, the compound is transamidinated by arginine. The same procedure is repeated at the C-3 position. The streptose moiety is made from D-glucose via a dTDP-glucose pathway. The exact biosynthetic route for the N-methyl-L-glucosamine moiety is unknown, though the biosynthetic gene cluster have been proposed.

[Modules complete in this genome]
- dTDP-L-Rha biosynthesis, Glc-1P => dTDP-L-Rha (M00793)

[Related pathways]
- Polyketide sugar unit biosynthesis
